A KEGG organism pathway
Organism: Streptomyces hundungensis (Prokaryotes > Bacteria > Actinomycetota > Streptomyces)
Derived from the reference map by orthology, which does not show that the pathway is active here.

[Reaction sequence 1]
Step 1: Phosphoenolpyruvate + CO2 => Oxaloacetate. Orthophosphate + Oxaloacetate <=> H2O + Phosphoenolpyruvate + CO2 (R00345, EC 4.1.1.31). Catalysed by phosphoenolpyruvate carboxylase: ppc (DWB77_04543).
Step 2: Oxaloacetate => (S)-Malate. (S)-Malate + NAD+ <=> Oxaloacetate + NADH + H+ (R00342, EC 1.1.1.37). Catalysed by malate dehydrogenase: mdh (DWB77_03097).

[Reaction sequence 2 (genes listed for only part of it)]
Step 1: CO2 + D-Ribulose 1,5-bisphosphate => 3-Phospho-D-glycerate. Reaction R00024. No gene is listed for this step.
Step 2: 3-Phospho-D-glycerate => 3-Phospho-D-glyceroyl phosphate. ATP + 3-Phospho-D-glycerate <=> ADP + 3-Phospho-D-glyceroyl phosphate (R01512, EC 2.7.2.3). Catalysed by phosphoglycerate kinase: pgk (DWB77_05797).
Step 3: 3-Phospho-D-glyceroyl phosphate => D-Glyceraldehyde 3-phosphate. D-Glyceraldehyde 3-phosphate + Orthophosphate + NAD+ <=> 3-Phospho-D-glyceroyl phosphate + NADH + H+ (R01061, EC 1.2.1.12). Catalysed by glyceraldehyde 3-phosphate dehydrogenase (phosphorylating): gap2_1 (DWB77_01100), gap2_2 (DWB77_05796).
Step 4: D-Glyceraldehyde 3-phosphate <=> Glycerone phosphate (R01015, EC 5.3.1.1). Catalysed by triosephosphate isomerase (TIM): tpiA (DWB77_05798).
Step 5: D-Glyceraldehyde 3-phosphate + Glycerone phosphate => D-Fructose 1,6-bisphosphate. D-Fructose 1,6-bisphosphate <=> Glycerone phosphate + D-Glyceraldehyde 3-phosphate (R01068, EC 4.1.2.13). Catalysed by fructose-bisphosphate aldolase, class II: kbaY (DWB77_01361), fba (DWB77_04135).
Step 6: D-Fructose 1,6-bisphosphate => D-Fructose 6-phosphate. D-Fructose 1,6-bisphosphate + H2O <=> D-Fructose 6-phosphate + Orthophosphate (R00762, EC 3.1.3.11). Catalysed by fructose-1,6-bisphosphatase II: glpX (DWB77_02901).
Step 7: D-Fructose 6-phosphate + D-Glyceraldehyde 3-phosphate <=> D-Erythrose 4-phosphate + D-Xylulose 5-phosphate (R01067, EC 2.2.1.1). Catalysed by transketolase: tkt_1 (DWB77_01056), tkt_2 (DWB77_05807).
Step 8: D-Erythrose 4-phosphate + Glycerone phosphate => Sedoheptulose 1,7-bisphosphate. Sedoheptulose 1,7-bisphosphate <=> Glycerone phosphate + D-Erythrose 4-phosphate (R01829, EC 4.1.2.13). Catalysed by fructose-bisphosphate aldolase, class II: kbaY, fba.
Step 9: From the product of step 7: D-Erythrose 4-phosphate + D-Fructose 6-phosphate => Sedoheptulose 7-phosphate + D-Glyceraldehyde 3-phosphate. Sedoheptulose 7-phosphate + D-Glyceraldehyde 3-phosphate <=> D-Erythrose 4-phosphate + D-Fructose 6-phosphate (R08575, EC 2.2.1.2). Catalysed by transaldolase: tal_4 (DWB77_05806).
Step 10: From the product of step 8: Sedoheptulose 1,7-bisphosphate => Sedoheptulose 7-phosphate. Reaction R01845. No gene is listed for this step.
Step 11: Sedoheptulose 7-phosphate + D-Glyceraldehyde 3-phosphate <=> D-Ribose 5-phosphate + D-Xylulose 5-phosphate (R01641, EC 2.2.1.1). Catalysed by transketolase: tkt_1, tkt_2.
Step 12: D-Ribose 5-phosphate <=> D-Ribulose 5-phosphate (R01056, EC 5.3.1.6). Catalysed by ribose 5-phosphate isomerase B: rpiB (DWB77_05065).
Step 13: From the product of step 11: D-Xylulose 5-phosphate => D-Ribulose 5-phosphate. D-Ribulose 5-phosphate <=> D-Xylulose 5-phosphate (R01529, EC 5.1.3.1). Catalysed by ribulose-phosphate 3-epimerase: rpe (DWB77_06286).
Step 14: D-Ribulose 5-phosphate => D-Ribulose 1,5-bisphosphate. Reaction R01523. No gene is listed for this step.

[Further reactions]
* Pyruvate => Phosphoenolpyruvate. ATP + Pyruvate + Orthophosphate <=> AMP + Phosphoenolpyruvate + Diphosphate (R00206, EC 2.7.9.1). Catalysed by pyruvate, orthophosphate dikinase: ppdK (DWB77_05245).

The pathway described above: Carbon fixation in photosynthetic organisms - Streptomyces hundungensis
KEGG pathway shun00710
Class: Metabolism > Energy metabolism

[Modules complete in this genome]
* CAM (Crassulacean acid metabolism), dark (M00168)
